Membrane bioenergetics in Sporichthya polymorpha DSM 43042
Subsystem of EMBL GEMs Sporichthya polymorpha DSM 43042, a genome-scale metabolic model of Sporichthya polymorpha DSM 43042. It holds 3 reactions and 1 gene.
The model file names no subsystems; reactions are grouped by the subsystem or pathway that their identifiers have in BiGG, VMH, KEGG or MetaCyc, so a group may be only a fragment of its pathway.

reaction | equation | compartment | EC | gene rule | PMID
FMNRy: FMN reductase  NADPH dependent | FMN + H+ + NADPH → NADP+ + Flavin mononucleotide reduced | cytosol | - | - | -
CYTB_B3: Menauinol oxidase  72 protons | 4 H+ [cytosol] + 0.5 O2 [cytosol] + Menaquinol 7 [cytosol] → H2O [cytosol] + 4 H+ [extracellular space] + Menaquinone 7 [cytosol] | several | - | - | -
NADH4: NADH dehydrogenase  Menaquinone 7  no proton | H+ + NADH + Menaquinone 7 → NAD+ + Menaquinol 7 | cytosol | - | WP_019874624.1 | -